MapMan bin: Amino acid metabolism > degradation > arginine > urease
Species: Vaccinium macrocarpon
Database: MapMan bin assignment (PLAZA 5.0)
Identifier: 4.2.1.2
Parent bin: Amino acid metabolism > degradation > arginine

Genes assigned to this bin (1):
- vmacro16128
